Lipoprotein biosynthesis (signal peptide cleavage) in Domibacillus iocasae

Class: Protein modification. Proteins placed by automatic annotation (unreviewed entries).

Other members. Genes: lspA (BA724_11285, A0A1E7DLX5)
